Pathway: Starch and sucrose metabolism - Paraburkholderia xenovorans LB400
KEGG pathway bxe00500
Organism: Paraburkholderia xenovorans LB400 (Prokaryotes > Bacteria > Betaproteobacteria > Paraburkholderia)
Derived from the reference map by orthology, which does not show that the pathway is active here.
Class: Metabolism > Carbohydrate metabolism

Trehalose biosynthesis, D-glucose-1P => trehalose (module M00565, complete in this genome)
1) D-Glucose 1-phosphate => ADP-glucose. ATP + D-Glucose 1-phosphate <=> Diphosphate + ADP-glucose (R00948, EC 2.7.7.27). Catalysed by glucose-1-phosphate adenylyltransferase: Bxe_A2934.
2) ADP-glucose => Amylose. ADP-glucose + Amylose <=> ADP + Amylose (R02421, EC 2.4.1.21). Catalysed by starch synthase: Bxe_A2935, Bxe_B1279.
3) Amylose <=> Starch (R02110, EC 2.4.1.18). Catalysed by 1,4-alpha-glucan branching enzyme: Bxe_B2863.
4) Starch => Maltodextrin. Starch + n H2O <=> (n+1) Maltodextrin (R11261, EC 3.2.1.68). Catalysed by isoamylase: Bxe_B1322, Bxe_B2864.
5) Maltodextrin <=> 1-alpha-D-[(1->4)-alpha-D-Glucosyl](n-1)-alpha-D-glucopyranoside (R01824, EC 5.4.99.15). Catalysed by (1->4)-alpha-D-glucan 1-alpha-D-glucosylmutase: Bxe_B2867.
6) 1-alpha-D-[(1->4)-alpha-D-Glucosyl](n-1)-alpha-D-glucopyranoside => alpha,alpha-Trehalose. 1-alpha-D-[(1->4)-alpha-D-Glucosyl](n-1)-alpha-D-glucopyranoside + H2O <=> alpha,alpha-Trehalose + Maltodextrin (R11256, EC 3.2.1.141). Catalysed by maltooligosyltrehalose trehalohydrolase: Bxe_B2865.

Glycogen degradation, glycogen => glucose-6P (module M00855, partly present)
1) Starch => D-Glucose 1-phosphate. Starch + Orthophosphate <=> Amylose + D-Glucose 1-phosphate (R02111, EC 2.4.1.1). Catalysed by glycogen phosphorylase: Bxe_B2201; 4-alpha-glucanotransferase: Bxe_B2866.
2) D-Glucose 1-phosphate <=> D-Glucose 6-phosphate (R08639, EC 5.4.2.2). Catalysed by phosphoglucomutase: Bxe_B1518, Bxe_C0545; phosphomannomutase / phosphoglucomutase: Bxe_A3701.

Further reactions
  D-Glucose 1-phosphate => UDP-glucose. UTP + D-Glucose 1-phosphate <=> Diphosphate + UDP-glucose (R00289, EC 2.7.7.9). Catalysed by UTP--glucose-1-phosphate uridylyltransferase: Bxe_A1334, Bxe_A2225, Bxe_B1737, Bxe_C1095.
  D-Glucose => D-Glucose 6-phosphate. ATP + D-Glucose <=> ADP + D-Glucose 6-phosphate (R00299, EC 2.7.1.2). Catalysed by glucokinase: Bxe_A3454.
  D-Glucose 6-phosphate <=> D-Fructose 6-phosphate (R00771, EC 5.3.1.9). Catalysed by glucose-6-phosphate isomerase: Bxe_A2287.
  UDP-glucose + D-Glucose 6-phosphate => alpha,alpha'-Trehalose 6-phosphate. UDP-glucose + alpha-D-Glucose 6-phosphate <=> UDP + alpha,alpha'-Trehalose 6-phosphate (R02737, EC 2.4.1.15). Catalysed by trehalose 6-phosphate synthase: Bxe_A1242, Bxe_A2256, Bxe_A3374, Bxe_C0845.
  alpha,alpha'-Trehalose 6-phosphate => alpha,alpha-Trehalose. alpha,alpha'-Trehalose 6-phosphate + H2O <=> alpha,alpha-Trehalose + Orthophosphate (R02778, EC 3.1.3.12). Catalysed by trehalose 6-phosphate phosphatase: Bxe_A1241.
  alpha-Maltose 1-phosphate => Amylose. alpha-Maltose 1-phosphate + Amylose(n) <=> Orthophosphate + Amylose(n+2) (R09994, EC 2.4.99.16). Catalysed by starch synthase (maltosyl-transferring): Bxe_B2861.
  Cellobiose => D-Glucose. Cellobiose + H2O <=> 2 D-Glucose (R00306, EC 3.2.1.21). Catalysed by beta-glucosidase: Bxe_B2084.
  Cellodextrin => Cellobiose + D-Glucose. Cellodextrin + (n-2) H2O <=> (n-2) D-Glucose + Cellobiose (R02887, EC 3.2.1.21). Catalysed by beta-glucosidase: Bxe_B2084.
  Starch <=> Dextrin + Maltose (R02112, EC 3.2.1.1). Catalysed by maltose alpha-D-glucosyltransferase / alpha-amylase: Bxe_B2862.
  Maltose <=> alpha,alpha-Trehalose (R01557, EC 5.4.99.16). Catalysed by maltose alpha-D-glucosyltransferase / alpha-amylase: Bxe_B2862.
  Maltose => D-Glucose + Amylose. Amylose + n D-Glucose <=> n Maltose (R05196, EC 2.4.1.25). Catalysed by 4-alpha-glucanotransferase: Bxe_B2866.
  Maltodextrin => Maltose. Maltodextrin + H2O <=> Maltose (R11262, EC 3.2.1.1). Catalysed by maltose alpha-D-glucosyltransferase / alpha-amylase: Bxe_B2862.
  D-Fructose => D-Fructose 6-phosphate. ATP + D-Fructose <=> ADP + D-Fructose 6-phosphate (R00760, EC 2.7.1.4). Catalysed by fructokinase: Bxe_A4286.
  UDP-glucose => Cellulose. UDP-glucose + Cellulose <=> UDP + Cellulose (R02889, EC 2.4.1.12). Catalysed by cellulose synthase (UDP-forming): Bxe_B2040.
  beta-D-Glucoside => D-Glucose. beta-D-Glucoside + H2O <=> D-Glucose + ROH (R03527, EC 3.2.1.21). Catalysed by beta-glucosidase: Bxe_B2084.

Compounds on the reference map, across all species
UDP-glucose; D-Glucose; D-Fructose 6-phosphate; Sucrose; D-Glucose 6-phosphate; D-Fructose; D-Glucose 1-phosphate; Cellobiose; Maltose; Isomaltose; Starch; Dextran; GDP-glucose; ADP-glucose; CDP-glucose; beta-D-Glucose 1-phosphate; alpha,alpha'-Trehalose 6-phosphate; Amylose; Dextrin; Cellulose; beta-D-Glucoside; 1,3-beta-D-Glucan; Cyclomaltodextrin; alpha,alpha-Trehalose; alpha-D-Glucose 1,6-bisphosphate; Levanbiose; Cellodextrin; Maltodextrin; Sucrose 6'-phosphate; Maltose 6'-phosphate; (2,1-beta-D-Fructosyl)n; 6-Phospho-beta-D-glucosyl-(1,4)-D-glucose; 3-Ketosucrose; Levan; 1-alpha-D-[(1->4)-alpha-D-Glucosyl](n-1)-alpha-D-glucopyranoside; Sucrose 6-phosphate; alpha-Maltose 1-phosphate

Modules complete in this genome
  Trehalose biosynthesis, D-glucose-1P => trehalose (M00565)
  Glycogen biosynthesis, glucose-1P => glycogen/starch (M00854)

Related pathways
  Glycolysis / Gluconeogenesis; Mycolic acid biosynthesis; Amino sugar and nucleotide sugar metabolism
